Folate biosynthesis in unclassified Ruminococcaceae (metagenomic species pangenome msp_1296c)
Subsystem of Gut microbiome atlas model msp_1296c, a genome-scale metabolic model of unclassified Ruminococcaceae (metagenomic species pangenome msp_1296c). It holds 13 reactions.
The model file names no subsystems; reactions are grouped by the subsystem or pathway that their identifiers have in BiGG, VMH, KEGG or MetaCyc, so a group may be only a fragment of its pathway.

1. GTP 7,8-8,9-dihydrolase, EC 3.5.4.16
   H2O + GTP => Formamidopyrimidine nucleoside triphosphate  (cytosol)

2. Formamidopyrimidine nucleoside triphosphate 7,8-8,9-dihydrolase, EC 3.5.4.16
   H2O + Formamidopyrimidine nucleoside triphosphate <=> Formate + H+ + 2,5-Diaminopyrimidine nucleoside triphosphate  (cytosol)

3. GTP 7,8-8,9-dihydrolase, EC 3.5.4.16, 6.-.-.-
   2,5-Diaminopyrimidine nucleoside triphosphate <=> 2,5-Diamino-6-(5'-triphosphoryl-3',4'-trihydroxy-2'-oxopentyl)- amino-4-oxopyrimidine  (cytosol)

4. 2-Amino-4-hydroxy-6-(erythro-1,2,3-trihydroxypropyl), EC 3.5.4.16
   2,5-Diamino-6-(5'-triphosphoryl-3',4'-trihydroxy-2'-oxopentyl)- amino-4-oxopyrimidine => H2O + 7,8-Dihydroneopterin 3'-triphosphate  (cytosol)

5. 2-Amino-4-hydroxy-6-(erythro-1,2,3-trihydroxypropyl), EC 4.2.3.12
   7,8-Dihydroneopterin 3'-triphosphate <=> H+ + Triphosphate + 6-Pyruvoyltetrahydropterin  (cytosol)

6. 2-Amino-4-hydroxy-6-(erythro-1,2,3-trihydroxypropyl), EC 3.1.3.1
   3 H2O + 7,8-Dihydroneopterin 3'-triphosphate => 3 Phosphate + 3 H+ + Dihydroneopterin  (cytosol)

7. Dihydroneopterin triphosphate pyrophosphatase, EC 3.6.1.-
   H2O + 7,8-Dihydroneopterin 3'-triphosphate => PPi + Dihydroneopterin phosphate  (cytosol)

8. chorismate:L-glutamine aminotransferase, EC 2.6.1.85
   L-Glutamine + Chorismate => L-Glutamate + ADC  (cytosol)

9. Tetrahydrofolate:L-glutamate gamma-ligase (ADP-forming), EC 6.3.2.17
   ATP + L-Glutamate + Tetrahydrofolate => ADP + Phosphate + H+ + THF-L-glutamate  (cytosol)

10. 7,8-dihydropteroate:L-glutamate ligase (ADP-forming), EC 6.3.2.12, 6.3.2.17
   ATP + L-Glutamate + Dihydropteroate => ADP + Phosphate + H+ + Dihydrofolate  (cytosol)

11. 2-Amino-4-hydroxy-6-hydroxymethyl-7,8-dihydropteridine:4-, EC 2.5.1.15
   ABEE + 6-hydroxymethyl dihydropterin => H2O + Dihydropteroate  (cytosol)

12. ATP:2-amino-4-hydroxy-6-hydroxymethyl-7,8-dihydropteridine, EC 2.7.6.3
   ATP + 6-hydroxymethyl dihydropterin => AMP + 2-Amino-4-hydroxy-6-hydroxymethyl-7-8-dihydropteridinediphosphate  (cytosol)

13. 2-Amino-4-hydroxy-6-hydroxymethyl-7,8-dihydropteridine-, EC 2.5.1.15
   ABEE + 2-Amino-4-hydroxy-6-hydroxymethyl-7-8-dihydropteridinediphosphate => PPi + Dihydropteroate  (cytosol)